CTP biosynthesis via de novo pathway in Streptomyces shenzhenensis

Class: Pyrimidine metabolism. Proteins placed by automatic annotation (unreviewed entries).

Sub-pathway: UDP from UMP (UMPK route)
Step 1 of 1: UMP kinase (EC 2.7.4.22). Genes: pyrH (CTZ28_19295, A0A3M0I7Z6)
  UMP + ATP = UDP + ADP [RHEA:24400]

Sub-pathway: CTP from UDP
Step 2 of 2: CTP synthase (glutamine hydrolyzing) (EC 6.3.4.2). Genes: pyrG (CTZ28_05580, A0A3M0IBV9)
  UTP + L-glutamine + ATP + H2O = CTP + L-glutamate + ADP + phosphate + 2 H(+) [RHEA:26426]
  UTP + NH4(+) + ATP = CTP + ADP + phosphate + 2 H(+) [RHEA:16597]
  L-glutamine + H2O = L-glutamate + NH4(+) [RHEA:15889]
